Threonine biosynthesis in Aerosticca soli Dysh456

Genome GCF_003967035.1 (Gammaproteobacteria); 3 of 3 orthologous groups present.

- ThrB, Homoserine kinase (COG0083; EC 2.7.1.39): ALSL_RS01630 (WP_174928855.1, 326 aa)
- SrkA, Homoserine kinase (COG2334; EC 2.7.1.39): ALSL_RS01995 (WP_126536165.1, 334 aa)
- ThrC, Threonine synthase (COG0498; EC 4.2.3.1): ALSL_RS01625 (WP_126536036.1, 447 aa)
